A KEGG organism pathway
Organism: Streptomyces cyaneofuscatus (Prokaryotes > Bacteria > Actinomycetota > Streptomyces)
Derived from the reference map by orthology, which does not show that the pathway is active here.

Reactions
(6Z,9Z,12Z,15Z,18Z,21Z)-Tetracosahexaenoyl-CoA => (2E,6Z,9Z,12Z,15Z,18Z,21Z)-Tetracosaheptaenoyl-CoA. (6Z,9Z,12Z,15Z,18Z,21Z)-Tetracosahexaenoyl-CoA + Oxygen <=> (2E,6Z,9Z,12Z,15Z,18Z,21Z)-Tetracosaheptaenoyl-CoA + Hydrogen peroxide (R07934, EC 1.3.3.6). Catalysed by acyl-CoA oxidase: R2B67_32965, R2B67_34215.
(6Z,9Z,12Z,15Z,18Z)-Tetracosapentaenoyl-CoA => (2E,6Z,9Z,12Z,15Z,18Z)-Tetracosahexaenoyl-CoA. (6Z,9Z,12Z,15Z,18Z)-Tetracosapentaenoyl-CoA + Oxygen <=> (2E,6Z,9Z,12Z,15Z,18Z)-Tetracosahexaenoyl-CoA + Hydrogen peroxide (R07950, EC 1.3.3.6). Catalysed by acyl-CoA oxidase: R2B67_32965, R2B67_34215.
Palmitoyl-CoA => Hexadecanoic acid. Palmitoyl-CoA + H2O <=> CoA + Hexadecanoic acid (R01274, EC 3.1.2.20). Catalysed by acyl-CoA thioesterase II: R2B67_24100, R2B67_32450.
Octadecanoyl-[acyl-carrier protein] => Oleoyl-[acyl-carrier protein]. Octadecanoyl-[acyl-carrier protein] + 2 Reduced ferredoxin + Oxygen + 2 H+ <=> Oleoyl-[acyl-carrier protein] + 2 Oxidized ferredoxin + 2 H2O (R03370, EC 1.14.19.2). Catalysed by acyl-[acyl-carrier protein] desaturase: R2B67_03520.
Stearoyl-CoA => Oleoyl-CoA. Stearoyl-CoA + 2 Ferrocytochrome b5 + Oxygen + 2 H+ <=> Oleoyl-CoA + 2 Ferricytochrome b5 + 2 H2O (R02222, EC 1.14.19.1). Catalysed by stearoyl-CoA desaturase (Delta-9 desaturase): R2B67_21940.
Links Stearoyl-CoA and Oleoyl-CoA. Stearoyl-CoA + NADPH + H+ + Oxygen <=> Oleoyl-CoA + NADP+ + 2 H2O (R12048, EC 1.14.19.-). Catalysed by NADPH-dependent stearoyl-CoA 9-desaturase: R2B67_01900; stearoyl-CoA 9-desaturase NADPH oxidoreductase: R2B67_01895.
Palmitoyl-CoA => Palmitoleoyl-CoA. Palmitoyl-CoA + 2 Ferrocytochrome b5 + Oxygen + 2 H+ <=> Palmitoleoyl-CoA + 2 Ferricytochrome b5 + 2 H2O (R12173, EC 1.14.19.1). Catalysed by stearoyl-CoA desaturase (Delta-9 desaturase): R2B67_21940.

Name of this pathway: Biosynthesis of unsaturated fatty acids - Streptomyces cyaneofuscatus
KEGG pathway scye01040
Class: Metabolism > Lipid metabolism
